Fatty acid degradation - Cercospora beticola
KEGG pathway cbet00071
Organism: Cercospora beticola (Eukaryotes > Fungi > Ascomycetes > Dothideomycetes)
Genes are placed on KEGG's reference pathway by orthology. The organism may not use every step.
Class: Metabolism > Lipid metabolism

## beta-Oxidation (module M00087, complete in this genome)
Step 1: Palmitoyl-CoA => trans-Hexadec-2-enoyl-CoA. Palmitoyl-CoA + FAD <=> trans-Hexadec-2-enoyl-CoA + FADH2 (R01279, EC 1.3.3.6, 1.3.8.7). Catalysed by acyl-CoA oxidase: CB0940_01628, CB0940_04877; acyl-CoA dehydrogenase: CB0940_05994, CB0940_06253, CB0940_07809, CB0940_09812.
Step 2: trans-Hexadec-2-enoyl-CoA <=> (S)-3-Hydroxyhexadecanoyl-CoA. (S)-3-Hydroxyhexadecanoyl-CoA <=> trans-Hexadec-2-enoyl-CoA + H2O (R04738, EC 4.2.1.17). Catalysed by enoyl-CoA hydratase: CB0940_06042.
Step 3: (S)-3-Hydroxyhexadecanoyl-CoA <=> 3-Oxopalmitoyl-CoA. (S)-3-Hydroxyhexadecanoyl-CoA + NAD+ <=> 3-Oxopalmitoyl-CoA + NADH + H+ (R04737, EC 1.1.1.35). Catalysed by 3-hydroxyacyl-CoA dehydrogenase: CB0940_05113.
Step 4: 3-Oxopalmitoyl-CoA <=> Tetradecanoyl-CoA + Acetyl-CoA. Tetradecanoyl-CoA + Acetyl-CoA <=> CoA + 3-Oxopalmitoyl-CoA (R03991, EC 2.3.1.16). Catalysed by acetyl-CoA acyltransferase 1: CB0940_03290, CB0940_06110, CB0940_07986.
Step 5: Tetradecanoyl-CoA => trans-Tetradec-2-enoyl-CoA. Tetradecanoyl-CoA + FAD <=> trans-Tetradec-2-enoyl-CoA + FADH2 (R03990, EC 1.3.3.6, 1.3.8.7). Catalysed by acyl-CoA oxidase: CB0940_01628, CB0940_04877; acyl-CoA dehydrogenase: CB0940_05994, CB0940_06253, CB0940_07809, CB0940_09812.
Step 6: trans-Tetradec-2-enoyl-CoA <=> (S)-3-Hydroxytetradecanoyl-CoA. (S)-3-Hydroxytetradecanoyl-CoA <=> trans-Tetradec-2-enoyl-CoA + H2O (R04740, EC 4.2.1.17). Catalysed by enoyl-CoA hydratase: CB0940_06042.
Step 7: (S)-3-Hydroxytetradecanoyl-CoA <=> 3-Oxotetradecanoyl-CoA. (S)-3-Hydroxytetradecanoyl-CoA + NAD+ <=> 3-Oxotetradecanoyl-CoA + NADH (R04739, EC 1.1.1.35). Catalysed by 3-hydroxyacyl-CoA dehydrogenase: CB0940_05113.
Step 8: 3-Oxotetradecanoyl-CoA <=> Lauroyl-CoA + Acetyl-CoA. Lauroyl-CoA + Acetyl-CoA <=> CoA + 3-Oxotetradecanoyl-CoA (R03858, EC 2.3.1.16). Catalysed by acetyl-CoA acyltransferase 1: CB0940_03290, CB0940_06110, CB0940_07986.
Step 9: Lauroyl-CoA => 2-trans-Dodecenoyl-CoA. Lauroyl-CoA + FAD <=> 2-trans-Dodecenoyl-CoA + FADH2 (R03857, EC 1.3.3.6, 1.3.8.7). Catalysed by acyl-CoA oxidase: CB0940_01628, CB0940_04877; acyl-CoA dehydrogenase: CB0940_05994, CB0940_06253, CB0940_07809, CB0940_09812.
Step 10: 2-trans-Dodecenoyl-CoA <=> (S)-3-Hydroxydodecanoyl-CoA. (S)-3-Hydroxydodecanoyl-CoA <=> 2-trans-Dodecenoyl-CoA + H2O (R04170, EC 4.2.1.17). Catalysed by enoyl-CoA hydratase: CB0940_06042.
Step 11: (S)-3-Hydroxydodecanoyl-CoA <=> 3-Oxododecanoyl-CoA. (S)-3-Hydroxydodecanoyl-CoA + NAD+ <=> 3-Oxododecanoyl-CoA + NADH + H+ (R04741, EC 1.1.1.35). Catalysed by 3-hydroxyacyl-CoA dehydrogenase: CB0940_05113.
Step 12: 3-Oxododecanoyl-CoA <=> Decanoyl-CoA + Acetyl-CoA. Decanoyl-CoA + Acetyl-CoA <=> CoA + 3-Oxododecanoyl-CoA (R04742, EC 2.3.1.16). Catalysed by acetyl-CoA acyltransferase 1: CB0940_03290, CB0940_06110, CB0940_07986.
Step 13: Decanoyl-CoA => trans-Dec-2-enoyl-CoA. Decanoyl-CoA + FAD <=> trans-Dec-2-enoyl-CoA + FADH2 (R04754, EC 1.3.3.6, 1.3.8.7). Catalysed by acyl-CoA oxidase: CB0940_01628, CB0940_04877; acyl-CoA dehydrogenase: CB0940_05994, CB0940_06253, CB0940_07809, CB0940_09812.
Step 14: trans-Dec-2-enoyl-CoA <=> (S)-Hydroxydecanoyl-CoA. (S)-Hydroxydecanoyl-CoA <=> trans-Dec-2-enoyl-CoA + H2O (R04744, EC 4.2.1.17). Catalysed by enoyl-CoA hydratase: CB0940_06042.
Step 15: (S)-Hydroxydecanoyl-CoA <=> 3-Oxodecanoyl-CoA. (S)-Hydroxydecanoyl-CoA + NAD+ <=> 3-Oxodecanoyl-CoA + NADH + H+ (R04743, EC 1.1.1.35). Catalysed by 3-hydroxyacyl-CoA dehydrogenase: CB0940_05113.
Step 16: 3-Oxodecanoyl-CoA <=> Octanoyl-CoA + Acetyl-CoA. Octanoyl-CoA + Acetyl-CoA <=> CoA + 3-Oxodecanoyl-CoA (R03778, EC 2.3.1.16). Catalysed by acetyl-CoA acyltransferase 1: CB0940_03290, CB0940_06110, CB0940_07986.
Step 17: Octanoyl-CoA => trans-Oct-2-enoyl-CoA. Octanoyl-CoA + FAD <=> trans-Oct-2-enoyl-CoA + FADH2 (R03777, EC 1.3.3.6, 1.3.8.7). Catalysed by acyl-CoA oxidase: CB0940_01628, CB0940_04877; acyl-CoA dehydrogenase: CB0940_05994, CB0940_06253, CB0940_07809, CB0940_09812.
Step 18: trans-Oct-2-enoyl-CoA <=> (S)-3-Hydroxyoctanoyl-CoA. (S)-3-Hydroxyoctanoyl-CoA <=> trans-Oct-2-enoyl-CoA + H2O (R04746, EC 4.2.1.17). Catalysed by enoyl-CoA hydratase: CB0940_06042.
Step 19: (S)-3-Hydroxyoctanoyl-CoA <=> 3-Oxooctanoyl-CoA. (S)-3-Hydroxyoctanoyl-CoA + NAD+ <=> 3-Oxooctanoyl-CoA + NADH + H+ (R04745, EC 1.1.1.35). Catalysed by 3-hydroxyacyl-CoA dehydrogenase: CB0940_05113.
Step 20: 3-Oxooctanoyl-CoA <=> Hexanoyl-CoA + Acetyl-CoA. Hexanoyl-CoA + Acetyl-CoA <=> CoA + 3-Oxooctanoyl-CoA (R04747, EC 2.3.1.16). Catalysed by acetyl-CoA acyltransferase 1: CB0940_03290, CB0940_06110, CB0940_07986.
Step 21: Hexanoyl-CoA => trans-Hex-2-enoyl-CoA. Hexanoyl-CoA + FAD <=> trans-Hex-2-enoyl-CoA + FADH2 (R04751, EC 1.3.3.6, 1.3.8.5, 1.3.8.7). Catalysed by acyl-CoA oxidase: CB0940_01628, CB0940_04877; acyl-CoA dehydrogenase: CB0940_05994, CB0940_06253, CB0940_07809, CB0940_09812; short-chain 2-methylacyl-CoA dehydrogenase: CB0940_11799.
Step 22: trans-Hex-2-enoyl-CoA <=> (S)-Hydroxyhexanoyl-CoA. (S)-Hydroxyhexanoyl-CoA <=> trans-Hex-2-enoyl-CoA + H2O (R04749, EC 4.2.1.17). Catalysed by enoyl-CoA hydratase: CB0940_06042.
Step 23: (S)-Hydroxyhexanoyl-CoA <=> 3-Oxohexanoyl-CoA. (S)-Hydroxyhexanoyl-CoA + NAD+ <=> 3-Oxohexanoyl-CoA + NADH + H+ (R04748, EC 1.1.1.35). Catalysed by 3-hydroxyacyl-CoA dehydrogenase: CB0940_05113.
Step 24: 3-Oxohexanoyl-CoA <=> Butanoyl-CoA + Acetyl-CoA. Acetyl-CoA + Butanoyl-CoA <=> CoA + 3-Oxohexanoyl-CoA (R01177, EC 2.3.1.16, 2.3.1.9). Catalysed by acetyl-CoA C-acetyltransferase: CB0940_04233, CB0940_07848; acetyl-CoA acyltransferase 1: CB0940_03290, CB0940_06110, CB0940_07986.
Step 25: Butanoyl-CoA => Crotonoyl-CoA. Butanoyl-CoA + FAD <=> FADH2 + Crotonoyl-CoA (R01175, EC 1.3.3.6, 1.3.8.7). Catalysed by acyl-CoA oxidase: CB0940_01628, CB0940_04877; acyl-CoA dehydrogenase: CB0940_05994, CB0940_06253, CB0940_07809, CB0940_09812; short-chain 2-methylacyl-CoA dehydrogenase: CB0940_11799.
Step 26: Crotonoyl-CoA <=> (S)-3-Hydroxybutanoyl-CoA. (S)-3-Hydroxybutanoyl-CoA <=> Crotonoyl-CoA + H2O (R03026, EC 4.2.1.17). Catalysed by enoyl-CoA hydratase: CB0940_06042.
Step 27: (S)-3-Hydroxybutanoyl-CoA <=> Acetoacetyl-CoA. (S)-3-Hydroxybutanoyl-CoA + NAD+ <=> Acetoacetyl-CoA + NADH + H+ (R01975, EC 1.1.1.35). Catalysed by 3-hydroxyacyl-CoA dehydrogenase: CB0940_05113.
Step 28: Acetoacetyl-CoA <=> Acetyl-CoA. 2 Acetyl-CoA <=> CoA + Acetoacetyl-CoA (R00238, EC 2.3.1.16, 2.3.1.9). Catalysed by acetyl-CoA C-acetyltransferase: CB0940_04233, CB0940_07848; acetyl-CoA acyltransferase 1: CB0940_03290, CB0940_06110, CB0940_07986.

## Further reactions
* Hexadecanoic acid <=> Palmitoyl-CoA. ATP + Hexadecanoic acid + CoA <=> AMP + Palmitoyl-CoA + Diphosphate (R01280, EC 6.2.1.3). Catalysed by long-chain-fatty-acid---CoA ligase: CB0940_02650, CB0940_04179.
* Glutaryl-CoA => Crotonoyl-CoA. Glutaryl-CoA + FAD <=> FADH2 + Crotonoyl-CoA + CO2 (R02487, EC 1.3.8.6). Catalysed by glutaryl-CoA dehydrogenase: CB0940_10289.
* cis,cis-3,6-Dodecadienoyl-CoA <=> trans,cis-Lauro-2,6-dienoyl-CoA (R04756, EC 5.3.3.8). Catalysed by Delta3-Delta2-enoyl-CoA isomerase: CB0940_03095, CB0940_04441, CB0940_06152.
* Primary alcohol <=> Aldehyde. Primary alcohol + NAD+ <=> Aldehyde + NADH + H+ (R00623, EC 1.1.1.1). Catalysed by S-(hydroxymethyl)glutathione dehydrogenase / alcohol dehydrogenase: CB0940_00414; alcohol dehydrogenase, propanol-preferring: CB0940_00286, CB0940_00597, CB0940_01479, CB0940_01584, CB0940_05532, CB0940_07266, CB0940_10382, CB0940_10769.
* Aldehyde <=> Fatty acid. Aldehyde + NAD+ + H2O <=> Fatty acid + NADH + H+ (R00631, EC 1.2.1.3). Catalysed by aldehyde dehydrogenase (NAD+): CB0940_00914, CB0940_05132, CB0940_06012, CB0940_06734, CB0940_07045, CB0940_07665, CB0940_09080, CB0940_09793.
* Fatty acid => alpha-Hydroxy fatty acid. [Reduced NADPH---hemoprotein reductase] + Fatty acid + Oxygen <=> alpha-Hydroxy fatty acid + [Oxidized NADPH---hemoprotein reductase] + H2O (R04121, EC 1.14.14.1). Catalysed by cytochrome P450 / NADPH-cytochrome P450 reductase: CB0940_05226, CB0940_12048.

## Modules complete in this genome
* beta-Oxidation, acyl-CoA synthesis (M00086)
* beta-Oxidation (M00087)
